Gamma-carboxylation, transport, and amino-terminal cleavage of proteins

Organism: Rattus norvegicus
Source: Reactome R-RNO-159854; GO: peptidyl-glutamic acid carboxylation (GO:0017187)

Inferred computationally, by protein orthology, from the curated human pathway; names of forms and residue numbers follow that pathway's proteins.

Parent pathway: Gamma carboxylation, hypusinylation, hydroxylation, and arylsulfatase activation
Sub-pathways:
- Gamma-carboxylation of protein precursors
- Transport of gamma-carboxylated protein precursors from the endoplasmic reticulum to the Golgi apparatus
- Removal of aminoterminal propeptides from gamma-carboxylated proteins

Participating genes (sub-pathways included) (11): Bglap, F10, F2, F7, F9, Furin, Gas6, Ggcx, Proc, Pros1, Proz